Organism: Planctopirus ephydatiae. Proteins placed by automatic annotation (unreviewed entries).

Sub-pathway: sulfite from sulfate
Step 2 of 3: adenylyl-sulfate kinase (EC 2.7.1.25). Genes: cysC (Spb1_10900, A0A518GKN7)
  adenosine 5'-phosphosulfate + ATP = 3'-phosphoadenylyl sulfate + ADP + H(+) [RHEA:24152]

Pathway: hydrogen sulfide biosynthesis (sulfur metabolism) in Planctopirus ephydatiae.
